Phosphatidylglycerol biosynthesis in Listeria welshimeri serovar 6b str. SLCC5334

Class: Phospholipid metabolism. Proteins placed by automatic annotation (unreviewed entries).

Sub-pathway: phosphatidylglycerol from CDP-diacylglycerol
Step 1 of 2: CDP-diacylglycerol--glycerol-3-phosphate 1-phosphatidyltransferase (EC 2.7.8.5). Genes: pgsA (lwe1412, A0AIJ8)
  a CDP-1,2-diacyl-sn-glycerol + sn-glycerol 3-phosphate = a 1,2-diacyl-sn-glycero-3-phospho-(1'-sn-glycero-3'-phosphate) + CMP + H(+) [RHEA:12593]
